Photobacterium_phosphoreum_S39_bc34 (TheMEMOLab/SalmonMicrobialGenomeAtlas_SMGA): Nitrogen metabolism
Organism: Photobacterium phosphoreum
4 reactions and 2 genes.

- Water + Nicotinamide adenine dinucleotide + Ammonium ⇌ 2 proton + Hydroxylamine + Nicotinamide adenine dinucleotide - reduced in the cytosol. NADH:hydroxylamine oxidoreductase, encoded by Photobacterium_phosphoreum_S39_bc34__testmultiplegenomes.RAST.CDS.3155.
- Menaquinol 8 [cytosol] + 2 Nitric oxide [periplasm] ⇌ Water [periplasm] + Menaquinone 8 [cytosol] + Nitrous oxide [periplasm]. Nitrous-oxide:(acceptor) oxidoreductase (NO-forming), periplasmatic, no gene assigned.
- Nicotinamide adenine dinucleotide - reduced + 2 Nitric oxide + 2 O2 → proton + Nicotinamide adenine dinucleotide + 2 Nitrate in the cytosol. nitric oxide dioxygenase (EC 1.14.12.17), encoded by Photobacterium_phosphoreum_S39_bc34__testmultiplegenomes.RAST.CDS.1607.
- Nicotinamide adenine dinucleotide phosphate - reduced + 2 Nitric oxide + 2 O2 → proton + Nicotinamide adenine dinucleotide phosphate + 2 Nitrate in the cytosol. nitric oxide dioxygenase (EC 1.14.12.17), encoded by Photobacterium_phosphoreum_S39_bc34__testmultiplegenomes.RAST.CDS.1607.